Organism: Clavibacter lycopersici. Proteins placed by automatic annotation (unreviewed entries).

Member: glucose-1-phosphate adenylyltransferase (EC 2.7.7.27). Genes: glgC (DZG00_00245, A0A399TGY8)
  alpha-D-glucose 1-phosphate + ATP + H(+) = ADP-alpha-D-glucose + diphosphate [RHEA:12120]
Member: maltokinase (EC 2.7.1.175). Genes: DZG00_02600 (A0A399TE65)
  D-maltose + ATP = alpha-maltose 1-phosphate + ADP + H(+) [RHEA:31915]
Other members. Genes: glgB (DZG00_11445, A0A399T8I4)

Pathway: glycogen biosynthesis (glycan biosynthesis) in Clavibacter lycopersici.
